# Butanoate metabolism - Phycodurus eques (leafy seadragon)
KEGG pathway pee00650
Organism: Phycodurus eques (leafy seadragon) (Eukaryotes > Animals > Fishes > other Teleostei)
Derived from the reference map by orthology, which does not show that the pathway is active here.
Class: Metabolism > Carbohydrate metabolism

GABA (gamma-Aminobutyrate) shunt (module M00027, complete in this genome):
1. L-Glutamate => 4-Aminobutanoate. L-Glutamate <=> 4-Aminobutanoate + CO2 (R00261, EC 4.1.1.15). Catalysed by glutamate decarboxylase: 133396447, 133410633, 133411295, gad3 (133411406).
2. 4-Aminobutanoate <=> Succinate semialdehyde. 4-Aminobutanoate + 2-Oxoglutarate <=> Succinate semialdehyde + L-Glutamate (R01648, EC 2.6.1.19). Catalysed by 4-aminobutyrate aminotransferase / (S)-3-amino-2-methylpropionate transaminase: abat (133414339).
3. Succinate semialdehyde => Succinate. Succinate semialdehyde + NAD+ + H2O <=> Succinate + NADH + H+ (R00713, EC 1.2.1.24). Catalysed by succinate-semialdehyde dehydrogenase: aldh5a1 (133412974).

Ketone body biosynthesis, acetyl-CoA => acetoacetate/3-hydroxybutyrate/acetone (module M00088, partly present):
1. Acetyl-CoA <=> Acetoacetyl-CoA. 2 Acetyl-CoA <=> CoA + Acetoacetyl-CoA (R00238, EC 2.3.1.9). Catalysed by acetyl-CoA C-acetyltransferase: acat1 (133415838), acat2 (133417059).
2. Acetoacetyl-CoA + Acetyl-CoA => (S)-3-Hydroxy-3-methylglutaryl-CoA. (S)-3-Hydroxy-3-methylglutaryl-CoA + CoA <=> Acetyl-CoA + H2O + Acetoacetyl-CoA (R01978, EC 2.3.3.10). Catalysed by hydroxymethylglutaryl-CoA synthase: hmgcs1 (133414012).
3. (S)-3-Hydroxy-3-methylglutaryl-CoA => Acetoacetate + Acetyl-CoA. (S)-3-Hydroxy-3-methylglutaryl-CoA <=> Acetyl-CoA + Acetoacetate (R01360, EC 4.1.3.4). Catalysed by hydroxymethylglutaryl-CoA lyase: hmgcll1 (133409795), hmgcl (133412897).
4. Acetoacetate <=> (R)-3-Hydroxybutanoate. (R)-3-Hydroxybutanoate + NAD+ <=> Acetoacetate + NADH + H+ (R01361, EC 1.1.1.30). Catalysed by 3-hydroxybutyrate dehydrogenase: bdh1 (133396778).
5. From the product of step 3: Acetoacetate => Acetone. Reaction R01366. No gene is listed for this step.

Further reactions:
- Acetoacetate <=> Acetoacetyl-CoA. Succinyl-CoA + Acetoacetate <=> Succinate + Acetoacetyl-CoA (R00410, EC 2.8.3.5). Catalysed by 3-oxoacid CoA-transferase: oxct1a (133400565).
- Acetoacetate => Acetoacetyl-CoA. ATP + Acetoacetate + CoA <=> AMP + Diphosphate + Acetoacetyl-CoA (R01357, EC 6.2.1.16). Catalysed by acetoacetyl-CoA synthetase: aacs (133400279).
- Crotonoyl-CoA <=> (S)-3-Hydroxybutanoyl-CoA. (S)-3-Hydroxybutanoyl-CoA <=> Crotonoyl-CoA + H2O (R03026, EC 4.2.1.17). Catalysed by enoyl-CoA hydratase: echs1 (133409732); enoyl-CoA hydratase / 3-hydroxyacyl-CoA dehydrogenase / 3,2-trans-enoyl-CoA isomerase: ehhadh (133410933); enoyl-CoA hydratase / long-chain 3-hydroxyacyl-CoA dehydrogenase: hadhab (133413150), hadhaa (133416888).
- (S)-3-Hydroxybutanoyl-CoA <=> Acetoacetyl-CoA. (S)-3-Hydroxybutanoyl-CoA + NAD+ <=> Acetoacetyl-CoA + NADH + H+ (R01975, EC 1.1.1.35). Catalysed by 3-hydroxyacyl-CoA dehydrogenase: hadh (133404068); enoyl-CoA hydratase / 3-hydroxyacyl-CoA dehydrogenase / 3,2-trans-enoyl-CoA isomerase: ehhadh.
- 2-Oxoglutarate => 2-Hydroxyglutarate. 2-Hydroxyglutarate + FAD <=> 2-Oxoglutarate + FADH2 (R03534, EC 1.1.99.2). Catalysed by 2-hydroxyglutarate dehydrogenase: l2hgdh (133413148).

Modules complete in this genome:
- GABA (gamma-Aminobutyrate) shunt (M00027)
